MapMan bin: Protein modification > phosphorylation > protein serine/threonine phosphatase superfamily > PPP Fe-Zn-dependent phosphatase families > PP4-class phosphatase complex > catalytic component PPX
Species: Beta vulgaris subsp. vulgaris
Database: MapMan bin assignment (MapMan store resource 534)
Identifier: 18.4.25.1.3.1
Parent bin: Protein modification > phosphorylation > protein serine/threonine phosphatase superfamily > PPP Fe-Zn-dependent phosphatase families > PP4-class phosphatase complex

Genes assigned to this bin (1):
- bv4_089300_wujk
